One subsystem of Minicystis-rosea (paromita98/RECONSTRUCTION-OF-GENOME-SCALE-METABOLIC-MODEL), a genome-scale metabolic model of Minicystis rosea: 24 reactions and 5 genes.

1. L-Tryptophan:2-oxoglutarate aminotransferase, EC 2.6.1.1, 2.6.1.57, 2.6.1.27
   2-Oxoglutarate + L-Tryptophan ⇌ L-Glutamate + Indolepyruvate  (cytosol)
   Genes: NZ_CP016211_1_1309306_1310451
   KEGG R00684; MetaNetX MNXR104947

2. L-Phenylalanine:2-oxoglutarate aminotransferase, EC 2.6.1.1, 2.6.1.57, 2.6.1.27
   2-Oxoglutarate + L-Phenylalanine ⇌ L-Glutamate + Phenylpyruvate  (cytosol)
   Genes: NZ_CP016211_1_1309306_1310451
   MetaNetX MNXR102631

3. 5-Hydroxy-L-tryptophan:2-oxoglutarate aminotransferase, EC 2.6.1.1, 2.6.1.57, 2.6.1.27
   2-Oxoglutarate + 5-Hydroxy-L-tryptophan ⇌ L-Glutamate + 5-Hydroxyindolepyruvate  (cytosol)
   Genes: NZ_CP016211_1_1309306_1310451
   MetaNetX MNXR107675

4. L-phenylalanine:pyruvate aminotransferase, EC 2.6.1.58
   Pyruvate + L-Phenylalanine ⇌ L-Alanine + Phenylpyruvate  (cytosol)
   MetaNetX MNXR106646

5. L-tyrosine:pyruvate aminotransferase, EC 2.6.1.58
   Pyruvate + L-Tyrosine ⇌ L-Alanine + p-hydroxyphenylpyruvate  (cytosol)

6. phenylpyruvate carboxy-lyase (phenylacetaldehyde-forming), EC 4.1.1.43
   H+ + Phenylpyruvate → CO2 + alpha-Tolualdehyde  (cytosol)
   Genes: NZ_CP016211_1_259470_260462 or NZ_CP016211_1_9923529_9924509
   MetaNetX MNXR103152

7. Phenylethylalcohol:NAD+ oxidoreductase, EC 1.1.1.90
   NAD + 2-phenylethanol ⇌ H+ + NADH + alpha-Tolualdehyde  (cytosol)
   Genes: NZ_CP016211_1_3667514_3666414
   KEGG R02611; MetaNetX MNXR95722

8. 3-(indol-3-yl)pyruvate carboxy-lyase [(2-indol-3-yl)acetaldehyde-forming], EC 4.1.1.43
   H+ + Indolepyruvate → CO2 + Indoleacetaldehyde  (cytosol)
   Genes: NZ_CP016211_1_259470_260462 or NZ_CP016211_1_9923529_9924509
   KEGG R01974; MetaNetX MNXR100837

9. Ethanol:NAD+ oxidoreductase, EC 1.1.1.1
   NAD + Ethanol ⇌ H+ + NADH + Acetaldehyde  (cytosol)
   Genes: NZ_CP016211_1_3667514_3666414
   KEGG R00754; MetaNetX MNXR95725

10. Glycerol:NAD+ oxidoreductase, EC 1.1.1.21, 1.1.1.139
   NAD + Glycerol ⇌ H+ + NADH + D-Glyceraldehyde  (cytosol)
   Genes: NZ_CP016211_1_14617709_14618524 or NZ_CP016211_1_3667514_3666414
   KEGG R01036; MetaNetX MNXR95709

11. Retinol:NAD+ oxidoreductase, EC 1.1.1.1
   NAD + Retinol ⇌ H+ + NADH + Retinal  (cytosol)
   Genes: NZ_CP016211_1_3667514_3666414
   KEGG R02124; MetaNetX MNXR103439

12. Propane-1,3-diol:NAD+ 1-oxidoreductase, EC 1.1.1.1
   H+ + NADH + Propanal ⇌ NAD + Optal  (cytosol)
   Genes: NZ_CP016211_1_3667514_3666414
   KEGG R02377; MetaNetX MNXR95727

13. 4-Hydroxyphenylethanol:NAD+ oxidoreductase, EC 1.1.1.90
   NAD + Tyrosol ⇌ H+ + NADH + 4-Hydroxyphenylacetaldehyde  (cytosol)
   Genes: NZ_CP016211_1_3667514_3666414
   KEGG R04304; MetaNetX MNXR108795

14. rxn03282, EC 1.1.1.1
   NAD + 5beta-Cholestane-3alpha,7alpha,26-triol ⇌ H+ + NADH + 3alpha,7alpha-Dihydroxy-5beta-cholestan-26-al  (cytosol)
   Genes: NZ_CP016211_1_3667514_3666414
   KEGG R04805; MetaNetX MNXR109129

15. 3,4-Dihydroxyphenylethyleneglycol:NAD+ oxidoreductase, EC 1.1.1.1
   NAD + 3,4-Dihydroxyphenylethyleneglycol ⇌ H+ + NADH + 3,4-Dihydroxymandelaldehyde  (cytosol)
   Genes: NZ_CP016211_1_3667514_3666414
   KEGG R04880; MetaNetX MNXR94833

16. 3-Methylbutanol:NAD(P) oxidoreductase, EC 1.1.1.1
   NAD + Isoamyl alcohol ⇌ H+ + NADH + 3-Methylbutanal  (cytosol)
   Genes: NZ_CP016211_1_3667514_3666414
   MetaNetX MNXR95720

17. 1-hydroxymethylnaphthalene:NAD+ oxidoreductase, EC 1.1.1.1
   NAD + 1-Naphthalenemethanol ⇌ H+ + NADH + 1-Naphthaldehyde  (cytosol)
   Genes: NZ_CP016211_1_3667514_3666414
   KEGG R06917; MetaNetX MNXR110642

18. (2-naphthyl)methanol:NAD+ oxidoreductase, EC 1.1.1.1
   NAD + (2-Naphthyl)methanol ⇌ H+ + NADH + 2-Naphthaldehyde  (cytosol)
   Genes: NZ_CP016211_1_3667514_3666414
   KEGG R06927; MetaNetX MNXR110652

19. Trichloroethanol:NAD+ oxidoreductase, EC 1.1.1.1
   H+ + NADH + Chloral hydrate → H2O + NAD + Trichloroethanol  (cytosol)
   Genes: NZ_CP016211_1_3667514_3666414
   KEGG R07105; MetaNetX MNXR110813

20. alcophosphamide:NAD+ oxidoreductase, EC 1.1.1.1
   H+ + NADH + Aldophosphamide ⇌ NAD + Alcophosphamide  (cytosol)
   Genes: NZ_CP016211_1_3667514_3666414
   KEGG R08281; MetaNetX MNXR111836

21. 2-phenyl-1,3-propanediol monocarbamate:NAD+ oxidoreductase, EC 1.1.1.1
   NAD + 2-Phenyl-1,3-propanediol monocarbamate ⇌ H+ + NADH + 3-Carbamoyl-2-phenylpropionaldehyde  (cytosol)
   Genes: NZ_CP016211_1_3667514_3666414
   KEGG R08306; MetaNetX MNXR111858

22. 4-hydroxy-5-phenyltetrahydro-1,3-oxazin-2-one:NAD+ oxidoreductase, EC 1.1.1.1
   NAD + 4-Hydroxy-5-phenyltetrahydro-1,3-oxazin-2-one ⇌ H+ + NADH + 5-Phenyl-1,3-oxazinane-2,4-dione  (cytosol)
   Genes: NZ_CP016211_1_3667514_3666414
   KEGG R08310; MetaNetX MNXR111862

23. trans-3-Chloro-2-propene-1-ol:NAD+ oxidoreductase, EC 1.1.1.1
   NAD + trans-3-Chloro-2-propene-1-ol ⇌ H+ + NADH + 3-Chloroallyl aldehyde  (cytosol)
   Genes: NZ_CP016211_1_3667514_3666414
   KEGG R05233; MetaNetX MNXR109409

24. cis-3-Chloro-2-propene-1-ol:NAD+ oxidoreductase, EC 1.1.1.1
   NAD + cis-3-Chloro-2-propene-1-ol ⇌ H+ + NADH + cis-3-Chloroallyl aldehyde  (cytosol)
   Genes: NZ_CP016211_1_3667514_3666414
   KEGG R05234; MetaNetX MNXR109410

Genes: NZ_CP016211_1_1309306_1310451, NZ_CP016211_1_3667514_3666414, NZ_CP016211_1_14617709_14618524, NZ_CP016211_1_259470_260462, NZ_CP016211_1_9923529_9924509

Subsystem: L-phenylalanine degradation III